L-homocysteine biosynthesis in Longilinea arvoryzae

Class: Amino-acid biosynthesis. Proteins placed by automatic annotation (unreviewed entries).

Sub-pathway: L-homocysteine from S-adenosyl-L-homocysteine
Step 1 of 1: adenosylhomocysteinase (EC 3.13.2.1). Genes: ahcY (LARV_01983, A0A0S7BFE2)
  S-adenosyl-L-homocysteine + H2O = L-homocysteine + adenosine [RHEA:21708]
